A KEGG organism pathway
Organism: Clostridium saccharoperbutylacetonicum (Prokaryotes > Bacteria > Clostridia > Clostridium)
Projected from a reference pathway through KEGG orthologs, so not all of it need apply to this organism.

Genes
* iscS1 (Cspa_c12370): cysteine desulfurase IscS [K04487; EC 2.8.1.7]
* iscS2 (Cspa_c15280): cysteine desulfurase IscS [K04487; EC 2.8.1.7]
* mnmA (Cspa_c12390): tRNA-specific 2-thiouridylase MnmA [K00566; EC 2.8.1.13]
* moaA1 (Cspa_c06990): molybdenum cofactor biosynthesis protein [K03639; EC 4.1.99.22]
* moaA2 (Cspa_c30210): molybdenum cofactor biosynthesis protein [K03639; EC 4.1.99.22]
* moaC (Cspa_c30190): molybdenum cofactor biosynthesis protein [K03637; EC 4.6.1.17]

This pathway is Sulfur relay system - Clostridium saccharoperbutylacetonicum.
KEGG pathway csr04122
Class: Genetic Information Processing > Folding, sorting and degradation
